DNA damage response > BRCC DNA-damage response complex > RAD51 component
Galdieria sulphuraria, MapMan bin assignment (Mercator4 X4, Ensembl Plants 39)

Identifier: 14.3.4
Parent bin: DNA damage response > BRCC DNA-damage response complex

Genes assigned to this bin (1):
- Gasu_42740 (DNA repair protein)
